Organism: Petrotoga mexicana DSM 14811. Proteins placed by automatic annotation (unreviewed entries).

Member: anhydro-N-acetylmuramic acid kinase (EC 2.7.1.170). Genes: anmK (X927_06960, A0A2K1P7X6)
  1,6-anhydro-N-acetyl-beta-muramate + ATP + H2O = N-acetyl-D-muramate 6-phosphate + ADP + H(+) [RHEA:24952]

Pathway: peptidoglycan recycling (cell wall biogenesis) in Petrotoga mexicana DSM 14811.
